7-cyano-7-deazaguanine biosynthesis in Streptomyces olivochromogenes

Class: Purine metabolism. Proteins placed by automatic annotation (unreviewed entries).

Member: 6-carboxytetrahydropterin synthase (EC 4.1.2.50). Genes: SO3561_00362 (A0A250V4I2), SO3561_06393 (A0A250VLI3)
  7,8-dihydroneopterin 3'-triphosphate + H2O = 6-carboxy-5,6,7,8-tetrahydropterin + triphosphate + acetaldehyde + 2 H(+) [RHEA:27966]
Member: 7-carboxy-7-deazaguanine synthase (EC 4.3.99.3). Genes: queE (SO3561_06392, A0A250VL88)
  6-carboxy-5,6,7,8-tetrahydropterin + H(+) = 7-carboxy-7-carbaguanine + NH4(+) [RHEA:27974]
Member: 7-cyano-7-deazaguanine synthase (EC 6.3.4.20). Genes: queC (SO3561_06396, A0A250VKV3)
  7-carboxy-7-carbaguanine + NH4(+) + 2 ATP = 7-cyano-7-carbaguanine + 2 AMP + 2 diphosphate + 2 H(+) [RHEA:27982]
